G1/S transition

Organism: Asparagus officinalis
Source: Plant Reactome R-AOF-9640887

Inferred computationally, by protein orthology, from the curated rice pathway; names of forms and residue numbers follow that pathway's proteins.

Part of: Mitosis
Child pathways:
- Assembly of pre-replication complex (followed by: Activation of pre-replication complex)
- Activation of pre-replication complex

Steps in order:

Step 1. Activation of E2F:DP complex
Equation: DP:E2F:RBR → DP:E2F + Phospho-RBR
Location: nucleoplasm
Enzyme or catalyst: Phospho-CDKA:CycD, cyclin-dependent protein serine/threonine kinase activity (EC 2.7.11.22)
Where:
  DP:E2F:RBR = complex of LOC109826819, LOC109836802, RBR
  RBR = any of LOC109837386, LOC109831581
  DP:E2F = complex of LOC109826819, LOC109836802
  Phospho-RBR = any of phospho-A4U43_C04F15940 (LOC109837386), phospho-A4U43_C02F17470 (LOC109831581)
  phospho-A4U43_C04F15940 (LOC109837386): with phosphorylated residue
  phospho-A4U43_C02F17470 (LOC109831581): with phosphorylated residue
  Phospho-CDKA:CycD = complex of CycD, Ghost homologue of Phospho-CDKA
  CycD = any of LOC109823629, A4U43_C03F18890

Members (sub-pathways included) (30): A4U43_C01F16870, A4U43_C01F18770, A4U43_C03F18890, A4U43_C04F18800, LOC109823629, LOC109824172, LOC109824352, LOC109824412, LOC109826168, LOC109826819, LOC109827824, LOC109828194, LOC109828979, LOC109829764, LOC109830588, LOC109830665, LOC109831581, LOC109834149, LOC109836802, LOC109837386, LOC109837518, LOC109840691, LOC109842942, LOC109846470, LOC109849301, LOC109849440, LOC109850348, LOC109850477, LOC109850600, LOC109850716